A KEGG organism pathway
Organism: Tardiphaga alba (Prokaryotes > Bacteria > Alphaproteobacteria > Tardiphaga)
Genes are placed on KEGG's reference pathway by orthology. The organism may not use every step.

Genes
* RPMA_10485: transporter [K12340]
* RPMA_14785: channel protein TolC [K12340]
* secD (RPMA_15725): protein translocase subunit SecD [K03072]
* secF (RPMA_15720): protein translocase subunit SecF [K03074]
* secE (RPMA_17780): preprotein translocase subunit SecE [K03073]
* secG (RPMA_16005): preprotein translocase subunit SecG [K03075]
* secY (RPMA_17500): preprotein translocase subunit SecY [K03076]
* yajC (RPMA_15730): preprotein translocase subunit YajC [K03210]
* yidC (RPMA_04755): membrane protein insertase YidC [K03217]
* secA (RPMA_25790): preprotein translocase subunit SecA [K03070; EC 7.4.2.8]
* ftsY (RPMA_01715): signal recognition particle-docking protein FtsY [K03110]
* RPMA_01755: signal recognition particle protein [K03106; EC 3.6.5.4]
* RPMA_15785: twin-arginine translocase TatA/TatE family subunit [K03116]
* tatB (RPMA_15780): twin-arginine translocase subunit TatB [K03117]
* tatC (RPMA_15775): twin-arginine translocase subunit TatC [K03118]

This pathway is Bacterial secretion system - Tardiphaga alba.
KEGG pathway talz03070
Class: Environmental Information Processing > Membrane transport
